A KEGG organism pathway
Organism: Flavisolibacter tropicus (Prokaryotes > Bacteria > Bacteroidota > Flavisolibacter)
Projected from a reference pathway through KEGG orthologs, so not all of it need apply to this organism.

## Reaction sequence 1
1) Phosphoenolpyruvate + CO2 => Oxaloacetate. Orthophosphate + Oxaloacetate <=> H2O + Phosphoenolpyruvate + CO2 (R00345, EC 4.1.1.31). Catalysed by phosphoenolpyruvate carboxylase: SY85_00700.
2) Oxaloacetate => (S)-Malate. (S)-Malate + NAD+ <=> Oxaloacetate + NADH + H+ (R00342, EC 1.1.1.37). Catalysed by malate dehydrogenase: SY85_22665.

## Reaction sequence 2 (genes listed for only part of it)
1) CO2 + D-Ribulose 1,5-bisphosphate => 3-Phospho-D-glycerate. Reaction R00024. No gene is listed for this step.
2) 3-Phospho-D-glycerate => 3-Phospho-D-glyceroyl phosphate. ATP + 3-Phospho-D-glycerate <=> ADP + 3-Phospho-D-glyceroyl phosphate (R01512, EC 2.7.2.3). Catalysed by phosphoglycerate kinase: pgk (SY85_07305).
3) 3-Phospho-D-glyceroyl phosphate => D-Glyceraldehyde 3-phosphate. D-Glyceraldehyde 3-phosphate + Orthophosphate + NAD+ <=> 3-Phospho-D-glyceroyl phosphate + NADH + H+ (R01061, EC 1.2.1.12). Catalysed by glyceraldehyde 3-phosphate dehydrogenase (phosphorylating): SY85_07310.
4) D-Glyceraldehyde 3-phosphate <=> Glycerone phosphate (R01015, EC 5.3.1.1). Catalysed by triosephosphate isomerase (TIM): SY85_01455.
5) D-Glyceraldehyde 3-phosphate + Glycerone phosphate => D-Fructose 1,6-bisphosphate. D-Fructose 1,6-bisphosphate <=> Glycerone phosphate + D-Glyceraldehyde 3-phosphate (R01068, EC 4.1.2.13). Catalysed by fructose-bisphosphate aldolase, class II: SY85_04455; fructose-bisphosphate aldolase, class I: SY85_04460.
6) D-Fructose 1,6-bisphosphate => D-Fructose 6-phosphate. D-Fructose 1,6-bisphosphate + H2O <=> D-Fructose 6-phosphate + Orthophosphate (R00762, EC 3.1.3.11). Catalysed by fructose-1,6-bisphosphatase I: SY85_04565.
7) D-Fructose 6-phosphate + D-Glyceraldehyde 3-phosphate <=> D-Erythrose 4-phosphate + D-Xylulose 5-phosphate (R01067, EC 2.2.1.1). Catalysed by transketolase: SY85_14515, SY85_18925, SY85_20900.
8) D-Erythrose 4-phosphate + Glycerone phosphate => Sedoheptulose 1,7-bisphosphate. Sedoheptulose 1,7-bisphosphate <=> Glycerone phosphate + D-Erythrose 4-phosphate (R01829, EC 4.1.2.13). Catalysed by fructose-bisphosphate aldolase, class II: SY85_04455; fructose-bisphosphate aldolase, class I: SY85_04460.
9) From the product of step 7: D-Erythrose 4-phosphate + D-Fructose 6-phosphate => Sedoheptulose 7-phosphate + D-Glyceraldehyde 3-phosphate. Sedoheptulose 7-phosphate + D-Glyceraldehyde 3-phosphate <=> D-Erythrose 4-phosphate + D-Fructose 6-phosphate (R08575, EC 2.2.1.2). Catalysed by transaldolase: SY85_04410.
10) From the product of step 8: Sedoheptulose 1,7-bisphosphate => Sedoheptulose 7-phosphate. Reaction R01845. No gene is listed for this step.
11) Sedoheptulose 7-phosphate + D-Glyceraldehyde 3-phosphate <=> D-Ribose 5-phosphate + D-Xylulose 5-phosphate (R01641, EC 2.2.1.1). Catalysed by transketolase: SY85_14515, SY85_18925, SY85_20900.
12) D-Ribose 5-phosphate <=> D-Ribulose 5-phosphate (R01056, EC 5.3.1.6). Catalysed by ribose 5-phosphate isomerase B: SY85_12350, SY85_14510.
13) From the product of step 11: D-Xylulose 5-phosphate => D-Ribulose 5-phosphate. D-Ribulose 5-phosphate <=> D-Xylulose 5-phosphate (R01529, EC 5.1.3.1). Catalysed by ribulose-phosphate 3-epimerase: SY85_07135.
14) D-Ribulose 5-phosphate => D-Ribulose 1,5-bisphosphate. Reaction R01523. No gene is listed for this step.

## Further reactions
- Oxaloacetate => Phosphoenolpyruvate. ATP + Oxaloacetate <=> ADP + Phosphoenolpyruvate + CO2 (R00341, EC 4.1.1.49). Catalysed by phosphoenolpyruvate carboxykinase (ATP): SY85_09365.

The pathway described above: Carbon fixation in photosynthetic organisms - Flavisolibacter tropicus
KEGG pathway fla00710
Class: Metabolism > Energy metabolism

## Modules complete in this genome
- CAM (Crassulacean acid metabolism), dark (M00168)
